AGORA2 Lactobacillus camelliae DSM 22697 JCM 13995: Vitamin B6 metabolism
Organism: Lactobacillus camelliae DSM 22697 JCM 13995
6 reactions and 3 genes.
Reactions are grouped by the subsystem they have in other AGORA2 strains.

1. Erythrose 4-phosphate dehydrogenase, EC 1.2.1.72
   D-Erythrose 4-phosphate + H2O + NAD+ <-> 4-Phospho-D-erythronate + 2 H+ + NADH  (cytoplasm)
   Genes: JCM13995_RS01430

2. Pyridoxine 5-Phosphate Oxidase, EC 1.4.3.5
   O2 + Pyridoxine 5-phosphate -> Hydrogen peroxide + Pyridoxal 5-phosphate  (cytoplasm)
   Genes: JCM13995_RS13395

3. pyridoxine 5-phosphate oxidase (anaerboic, EC 1.4.3.5
   NAD+ + Pyridoxine 5-phosphate -> H+ + NADH + Pyridoxal 5-phosphate  (cytoplasm)

4. Pyridoxine biosynthesis glutamine amidotransferase, EC 2.4.2.-
   Glyceraldehyde 3-phosphate + L-glutamine + D-ribulose 5-phosphate(2-) -> L-glutamate + 3 H2O + H+ + phosphate + Pyridoxal 5-phosphate  (cytoplasm)

5. O-Phospho-4-hydroxy-L-threonine:2-oxoglutarate aminotransferase, EC 2.6.1.52
   L-glutamate + 2-Oxo-3-hydroxy-4-phosphobutanoate <-> 2-Oxoglutarate + O-Phospho-4-hydroxy-L-threonine  (cytoplasm)
   Genes: JCM13995_RS07400

6. Pyridoxamine 5-Phosphate Oxidase, EC 1.4.3.5
   H2O + O2 + Pyridoxamine 5-phosphate -> Hydrogen peroxide + Ammonium + Pyridoxal 5-phosphate  (cytoplasm)
   Genes: JCM13995_RS13395